Vitamin B6 metabolism - Rathayibacter oskolensis
KEGG pathway roe00750
Organism: Rathayibacter oskolensis (Prokaryotes > Bacteria > Actinomycetota > Rathayibacter)
Derived from the reference map by orthology, which does not show that the pathway is active here.
Class: Metabolism > Metabolism of cofactors and vitamins

[Reactions]
* 2-Oxo-3-hydroxy-4-phosphobutanoate <=> O-Phospho-4-hydroxy-L-threonine. O-Phospho-4-hydroxy-L-threonine + 2-Oxoglutarate <=> 2-Oxo-3-hydroxy-4-phosphobutanoate + L-Glutamate (R05085, EC 2.6.1.52). Catalysed by phosphoserine aminotransferase: serC (Q0F99_01975).
* D-Ribose 5-phosphate + D-Glyceraldehyde 3-phosphate + L-Glutamine => Pyridoxal phosphate. D-Ribose 5-phosphate + D-Glyceraldehyde 3-phosphate + L-Glutamine <=> Pyridoxal phosphate + L-Glutamate + 3 H2O + Orthophosphate (R10089, EC 4.3.3.6). Catalysed by pyridoxal 5'-phosphate synthase pdxT subunit: pdxT (Q0F99_16955).
* O-Phospho-4-hydroxy-L-threonine => 4-Hydroxy-L-threonine. O-Phospho-4-hydroxy-L-threonine + H2O <=> 4-Hydroxy-L-threonine + Orthophosphate (R05086, EC 4.2.3.1). Catalysed by threonine synthase: thrC (Q0F99_00295).
